Gluconeogenesis in Hymenobacter elongatus

Class: Carbohydrate biosynthesis. Proteins placed by automatic annotation (unreviewed entries).

Member: triose-phosphate isomerase (EC 5.3.1.1). Genes: tpiA (E5J99_14565, A0A4Z0PKA3)
  D-glyceraldehyde 3-phosphate = dihydroxyacetone phosphate [RHEA:18585]
Member: phosphoenolpyruvate carboxykinase (ATP) (EC 4.1.1.49). Genes: pckA (E5J99_20485, A0A4Z0PE72)
  oxaloacetate + ATP = phosphoenolpyruvate + ADP + CO2 [RHEA:18617]
Member: pyruvate carboxylase (EC 6.4.1.1). Genes: E5J99_12450 (A0A4Z0PJY4)
  hydrogencarbonate + pyruvate + ATP = oxaloacetate + ADP + phosphate + H(+) [RHEA:20844]
